Cofactor and Prosthetic Group Biosynthesis in Mesonia mobilis DSM 19841
Subsystem of EMBL GEMs Mesonia mobilis DSM 19841, a genome-scale metabolic model of Mesonia mobilis DSM 19841. It holds 105 reactions and 85 genes.
The model file names no subsystems; reactions are grouped by the subsystem or pathway that their identifiers have in BiGG, VMH, KEGG or MetaCyc, so a group may be only a fragment of its pathway.

- Chorismate + L-Glutamine -> 4-amino-4-deoxychorismate + L-Glutamate in the cytosol. 4-amino-4-deoxychorismate synthase (EC 2.6.1.85), encoded by pabB and IE046_RS03185.
- 4-amino-4-deoxychorismate -> 4-Aminobenzoate + H+ + Pyruvate in the cytosol. 4-aminobenzoate synthase (EC 4.1.3.38), encoded by mltG.
- 4-Aminobenzoate + 6-hydroxymethyl-dihydropterin pyrophosphate -> Dihydropteroate + Diphosphate in the cytosol. Dihydropteroate synthase (EC 2.5.1.15), encoded by folP.
- ATP + Dihydropteroate + L-Glutamate -> ADP + 7,8-Dihydrofolate + H+ + Phosphate in the cytosol. Dihydrofolate synthase (EC 6.3.2.17), encoded by IE046_RS09355.
- 7,8-Dihydrofolate + H+ + NADPH <-> NADP+ + 5,6,7,8-Tetrahydrofolate in the cytosol. Dihydrofolate reductase (EC 1.5.1.3), encoded by IE046_RS07915.
- Glyceraldehyde 3-phosphate + H+ + Pyruvate -> CO2 + 1-deoxy-D-xylulose 5-phosphate in the cytosol. 1-deoxy-D-xylulose 5-phosphate synthase (EC 2.2.1.7), encoded by IE046_RS00570.
- 1-deoxy-D-xylulose 5-phosphate + NAD+ + O-Phospho-4-hydroxy-L-threonine -> CO2 + H+ + 2 H2O + NADH + Pyridoxine 5'-phosphate + Phosphate in the cytosol. Pyridoxine 5'-phosphate synthase, encoded by pdxA and IE046_RS01530.
- O2 + Pyridoxine 5'-phosphate -> Hydrogen peroxide + Pyridoxal 5'-phosphate in the cytosol. Pyridoxine 5'-phosphate oxidase (EC 1.4.3.5), encoded by pdxH or pdxH.
- D-Alanine + Pyridoxal 5'-phosphate -> Pyridoxamine 5'-phosphate + Pyruvate in the cytosol. D-alanine transaminase, encoded by glyA.
- H2O + Pyridoxamine 5'-phosphate -> Phosphate + Pyridoxamine in the cytosol. Hypothetical enyme (EC 3.1.3.74), no gene assigned.
- H2O + O2 + Pyridoxamine 5'-phosphate -> Hydrogen peroxide + Ammonium + Pyridoxal 5'-phosphate in the cytosol. Pyridoxamine 5'-phosphate oxidase (EC 1.4.3.5), encoded by pdxH or pdxH.
- L-Alanine + Pyridoxal 5'-phosphate -> Pyridoxamine 5'-phosphate + Pyruvate in the cytosol. Alanine transaminase, encoded by glyA.
- H2O + Pyridoxal 5'-phosphate -> Phosphate + Pyridoxal in the cytosol. Pyridoxal 5-phosphate phosphatase (EC 3.1.3.74), encoded by IE046_RS03645.
- ATP + Pyridoxal -> ADP + H+ + Pyridoxal 5'-phosphate in the cytosol. Pyridoxal kinase (EC 2.7.1.35), no gene assigned.
- ATP + Dehydroglycine + 1-deoxy-D-xylulose 5-phosphate + H+ + IscS with bound sulfur + NADPH -> 4-Methyl-5-(2-phosphoethyl)-thiazole + AMP + CO2 + 2 H2O + IscS sulfur acceptor protein + NADP+ + Diphosphate in the cytosol. Thiazole phosphate synthesis, no gene assigned.
- 2-Methyl-4-amino-5-hydroxymethylpyrimidine diphosphate + 4-Methyl-5-(2-phosphoethyl)-thiazole + H+ -> Diphosphate + Thiamin monophosphate in the cytosol. Thiamine-phosphate diphosphorylase (EC 2.5.1.3), encoded by thiE or thiD.
- ATP + Thiamin monophosphate -> ADP + Thiamine diphosphate in the cytosol. Thiamine-phosphate kinase (EC 2.7.4.16), encoded by thiL.
- 2-Oxoglutarate + H+ + Thiamine diphosphate -> CO2 + Succinate semialdehyde-thiamin diphosphate anion in the cytosol. 2-oxoglutarate decarboxylase (EC 4.1.1.71), no gene assigned.
- Isochorismate + Succinate semialdehyde-thiamin diphosphate anion -> 2-Succinyl-6-hydroxy-2,4-cyclohexadiene-1-carboxylate + Pyruvate + Thiamine diphosphate in the cytosol. 2-succinyl-6-hydroxy-2,4-cyclohexadiene 1-carboxylate synthase, encoded by menD.
- 2-Succinyl-6-hydroxy-2,4-cyclohexadiene-1-carboxylate -> H2O + O-Succinylbenzoate in the cytosol. O-succinylbenzoate-CoA synthase (EC 4.2.1.113), no gene assigned.
- ATP + CoA + O-Succinylbenzoate -> AMP + Diphosphate + O-Succinylbenzoyl-CoA in the cytosol. O-succinylbenzoate-CoA ligase (EC 6.2.1.26), encoded by IE046_RS13330.
- O-Succinylbenzoyl-CoA -> CoA + 1,4-Dihydroxy-2-naphthoate in the cytosol. Naphthoate synthase (EC 4.1.3.36), encoded by IE046_RS10290.
- 1,4-Dihydroxy-2-naphthoate + All-trans-Octaprenyl diphosphate -> 2-Demethylmenaquinone 8 + CO2 + H+ + Diphosphate in the cytosol. 1,4-dihydroxy-2-naphthoate octaprenyltransferase, encoded by menA.
- 1,4-Dihydroxy-2-naphthoate + H+ + All-trans-Octaprenyl diphosphate -> 2-Demethylmenaquinol 8 + CO2 + Diphosphate in the cytosol. 1,4-dihydroxy-2-naphthoate octaprenyltransferase (EC 2.5.1.74), encoded by menA.
- 2-Demethylmenaquinol 8 + S-Adenosyl-L-methionine -> S-Adenosyl-L-homocysteine + H+ + Menaquinol 8 in the cytosol. S-adenosylmethione:2-demthylmenaquinole methyltransferase (menaquinone 8) (EC 2.1.1.163), encoded by arsM or ubiE.
- L-Cysteine + IscS sulfur acceptor protein -> L-Alanine + IscS with bound sulfur in the cytosol. ISC Cysteine desulfuration, encoded by IE046_RS10570.
- ATP + L-Glutamate + TRNA (Glu) -> AMP + L-Glutamyl-tRNA(Glu) + Diphosphate in the cytosol. Glutamyl-tRNA synthetase (EC 6.1.1.24), encoded by gltX.
- L-Glutamyl-tRNA(Glu) + H+ + NADPH -> L-Glutamate 1-semialdehyde + NADP+ + TRNA (Glu) in the cytosol. Glutamyl-tRNA reductase (EC 1.2.1.70), encoded by hemA.
- L-Glutamate 1-semialdehyde <-> 5-Amino-4-oxopentanoate in the cytosol. Glutamate-1-semialdehyde aminotransferase (EC 5.4.3.8), encoded by hemL.
- 2 5-Amino-4-oxopentanoate -> H+ + 2 H2O + Porphobilinogen in the cytosol. Porphobilinogen synthase (EC 4.2.1.24), encoded by hemB.
- H2O + 4 Porphobilinogen -> Hydroxymethylbilane + 4 Ammonium in the cytosol. Hydroxymethylbilane synthase (EC 4.3.1.8), encoded by hemC.
- Hydroxymethylbilane -> H2O + Uroporphyrinogen III in the cytosol. Uroporphyrinogen-III synthase (EC 4.2.1.75), no gene assigned.
- 4 H+ + Uroporphyrinogen III -> 4 CO2 + Coproporphyrinogen III in the cytosol. Uroporphyrinogen decarboxylase (uroporphyrinogen III) (EC 4.1.1.37), encoded by hemE.
- Coproporphyrinogen III + 2 H+ + O2 -> 2 CO2 + 2 H2O + Protoporphyrinogen IX in the cytosol. Coproporphyrinogen oxidase (O2 required) (EC 1.3.3.3), encoded by hemF or hemW.
- 1.5 O2 + Protoporphyrinogen IX -> 3 H2O + Protoporphyrin in the cytosol. Protoporphyrinogen oxidase (aerobic) (EC 1.3.3.4), encoded by IE046_RS00370 or WP_036244047.1.
- Fe2+ + Protoporphyrin -> 2 H+ + Protoheme in the cytosol. Ferrochelatase (EC 4.99.1.1), encoded by hemH.
- Farnesyl diphosphate + H2O + Protoheme -> Heme O + Diphosphate in the cytosol. Heme O synthase (EC 2.5.1.-), encoded by WP_051191397.1.
- 2 S-Adenosyl-L-methionine + Coproporphyrinogen III -> 2 CO2 + 2 5'-Deoxyadenosine + 2 L-Methionine + Protoporphyrinogen IX in the cytosol. Oxygen Independent coproporphyrinogen-III oxidase (EC 1.3.99.22), encoded by hemN.
- 5'-Deoxyadenosine + H2O -> 5'-deoxyribose + Adenine in the cytosol. 5'-deoxyadenosine nuclosidase, no gene assigned.
- L-Glutamate + 2-Oxo-3-hydroxy-4-phosphobutanoate <-> 2-Oxoglutarate + O-Phospho-4-hydroxy-L-threonine in the cytosol. O-Phospho-4-hydroxy-L-threonine:2-oxoglutarate aminotransferase (EC 2.6.1.52), no gene assigned.
- H2O + O-Phospho-4-hydroxy-L-threonine -> 4-Hydroxy-L-threonine + Phosphate in the cytosol. 4-Hydroxy-L-threonine synthase (EC 4.2.3.1), encoded by thrC.
- 4-Hydroxy-L-threonine + ATP -> ADP + H+ + O-Phospho-4-hydroxy-L-threonine in the cytosol. 4-Hydroxy-L-threonine kinase (EC 2.7.1), encoded by IE046_RS04985.
- L-Aspartate + H+ -> Beta-Alanine + CO2 in the cytosol. Aspartate 1-decarboxylase (EC 4.1.1.15), encoded by panD or IE046_RS10905.
- Beta-Alanine + ATP + (R)-Pantoate -> AMP + H+ + (R)-Pantothenate + Diphosphate in the cytosol. Pantothenate synthase (EC 6.3.2.1), encoded by WP_027885118.1.
- ATP + (R)-Pantothenate -> D-4'-Phosphopantothenate + ADP + H+ in the cytosol. Pantothenate kinase (EC 2.7.1.33), encoded by IE046_RS08560 or udk.
- D-4'-Phosphopantothenate + CTP + L-Cysteine -> N-((R)-4-Phosphopantothenoyl)-L-cysteine + CMP + H+ + Diphosphate in the cytosol. Phosphopantothenate-cysteine ligase (EC 6.3.2.5), encoded by coaBC.
- N-((R)-4-Phosphopantothenoyl)-L-cysteine + H+ -> CO2 + Pantetheine 4'-phosphate in the cytosol. Phosphopantothenoylcysteine decarboxylase (EC 4.1.1.36), encoded by coaBC.
- ATP + H+ + Pantetheine 4'-phosphate -> Dephospho-CoA + Diphosphate in the cytosol. Pantetheine-phosphate adenylyltransferase (EC 2.7.7.3), encoded by coaD.
- ATP + Dephospho-CoA -> ADP + CoA + H+ in the cytosol. Dephospho-CoA kinase (EC 2.7.1.24), encoded by WP_027886242.1.
- L-Aspartate + Fumarate -> H+ + Iminoaspartate + Succinate in the cytosol. L-aspartate oxidase (EC 1.5.99), no gene assigned.
- Dihydroxyacetone phosphate + Iminoaspartate -> 2 H2O + Phosphate + Quinolinate in the cytosol. Quinolinate synthase (EC 2.5.1.72), no gene assigned.
- 2 H+ + 5-Phospho-alpha-D-ribose 1-diphosphate + Quinolinate -> CO2 + Nicotinate D-ribonucleotide + Diphosphate in the cytosol. Nicotinate-nucleotide diphosphorylase (carboxylating) (EC 2.4.2.19), encoded by nadC.
- L-Cysteine + Dethiobiotin -> L-Alanine + Biotin + 2 H+ in the cytosol. Biotin synthase (ala-L producing), encoded by bioB.
- Dethiobiotin + 2 Sulfur <-> Biotin + Hydrogen sulfide in the cytosol. Biotin synthase (EC 2.8.1.6), no gene assigned.
- S-Adenosyl-L-methionine + Dethiobiotin + Sulfur -> Biotin + 5'-Deoxyadenosine + H+ + L-Methionine in the cytosol. Biotin synthase (EC 2.8.1.6), encoded by bioB.
- D-Ribulose 5-phosphate -> 3,4-dihydroxy-2-butanone 4-phosphate + Formate + H+ in the cytosol. 3,4-Dihydroxy-2-butanone-4-phosphate synthase (EC 4.1.99.12), encoded by ribB.
- 4-(1-D-Ribitylamino)-5-aminouracil + 3,4-dihydroxy-2-butanone 4-phosphate -> 6,7-Dimethyl-8-(1-D-ribityl)lumazine + 2 H2O + Phosphate in the cytosol. Riboflavin synthase (EC 2.5.1.78), encoded by ribH.
- 2 6,7-Dimethyl-8-(1-D-ribityl)lumazine -> 4-(1-D-Ribitylamino)-5-aminouracil + Riboflavin in the cytosol. Riboflavin synthase (EC 2.5.1.9), encoded by ribH.
- ATP + Riboflavin -> ADP + FMN + H+ in the cytosol. Riboflavin kinase (EC 2.7.1.26), encoded by IE046_RS00700.
- ATP + FMN + H+ -> FAD + Diphosphate in the cytosol. FMN adenylyltransferase (EC 2.7.7.2), encoded by IE046_RS00700.
- FMN + H+ + NADH -> Reduced FMN + NAD+ in the cytosol. FMN reductase (EC 1.5.1.42), encoded by IE046_RS04770.
- D-Erythrose 4-phosphate + H2O + NAD+ <-> 4-Phospho-D-erythronate + 2 H+ + NADH in the cytosol. Erythrose 4-phosphate dehydrogenase (EC 1.2.1.72), encoded by gap or gap.
- 4-Phospho-D-erythronate + NAD+ <-> H+ + NADH + 2-Oxo-3-hydroxy-4-phosphobutanoate in the cytosol. Erythronate 4-phosphate (4per) dehydrogenase (EC 1.1.1.290), encoded by IE046_RS00750.
- ATP + GDP -> AMP + H+ + Guanosine 3',5'-bis(diphosphate) in the cytosol. GDP diphosphokinase (EC 2.7.6.5), encoded by IE046_RS06390.
- H2O + Guanosine 3',5'-bis(diphosphate) -> GDP + Diphosphate in the cytosol. Guanosine-3',5'-bis(diphosphate) 3'-diphosphatase (EC 3.1.7.2), encoded by mazG.
- Oxidized glutathione + H+ + NADPH <-> 2 Reduced glutathione + NADP+ in the cytosol. Glutathione oxidoreductase (EC 1.8.1.7), encoded by IE046_RS08000.
- GTP + H2O -> 2-Amino-4-hydroxy-6-(erythro-1,2,3-trihydroxypropyl)dihydropteridine triphosphate + Formate + H+ in the cytosol. GTP cyclohydrolase I (EC 3.5.4.16), encoded by folE.
- 2-Amino-4-hydroxy-6-(erythro-1,2,3-trihydroxypropyl)dihydropteridine triphosphate + H2O -> Dihydroneopterin monophosphate + H+ + Diphosphate in the cytosol. Dihydroneopterin triphosphate pyrophosphatase (EC 3.6.1.67), encoded by recQ or IE046_RS06705 or IE046_RS13495.
- Dihydroneopterin monophosphate + H2O -> Dihydroneopterin + Phosphate in the cytosol. Dihydroneopterin monophosphate dephosphorylase (EC 3.6.1.-), encoded by recQ or IE046_RS13495.
- Dihydroneopterin <-> 6-hydroxymethyl dihydropterin + Glycolaldehyde in the cytosol. Dihydroneopterin aldolase reversible (EC 4.1.2.25), encoded by fsa or folB.
- 6-hydroxymethyl dihydropterin + ATP -> 6-hydroxymethyl-dihydropterin pyrophosphate + AMP + H+ in the cytosol. 6-hydroxymethyl-dihydropterin pyrophosphokinase (EC 2.7.6.3), no gene assigned.
- GTP + 3 H2O -> 2,5-Diamino-6-(ribosylamino)-4-(3H)-pyrimidinone 5'-phosphate + Formate + 2 H+ + Diphosphate in the cytosol. GTP cyclohydrolase II (25drapp) (EC 3.5.4.25), encoded by ribB.
- 2,5-Diamino-6-(ribosylamino)-4-(3H)-pyrimidinone 5'-phosphate + H+ + H2O -> 5-Amino-6-(5'-phosphoribosylamino)uracil + Ammonium in the cytosol. Diaminohydroxyphosphoribosylaminopryrimidine deaminase (25drapp) (EC 3.5.4.26), encoded by ribD.
- 5-Amino-6-(5'-phosphoribosylamino)uracil + H+ + NADPH -> 5-Amino-6-(5'-phosphoribitylamino)uracil + NADP+ in the cytosol. 5-amino-6-(5-phosphoribosylamino)uracil reductase (EC 1.1.1.193), encoded by ribD.
- 5-Amino-6-(5'-phosphoribitylamino)uracil + H2O -> 4-(1-D-Ribitylamino)-5-aminouracil + Phosphate in the cytosol. Pyrimidine phosphatase (EC 3.1.3.-), no gene assigned.
- ATP + GTP -> AMP + Guanosine 3'-diphosphate 5'-triphosphate + H+ in the cytosol. GTP diphosphokinase (EC 2.7.6.5), encoded by IE046_RS06390.
- Guanosine 3'-diphosphate 5'-triphosphate + H2O -> GTP + Diphosphate in the cytosol. Guanosine 3'-diphosphate 5'-triphosphate 3'-diphosphatase (EC 3.1.7.2), encoded by mazG.
- 4-Methyl-5-(2-hydroxyethyl)-thiazole + ATP -> 4-Methyl-5-(2-phosphoethyl)-thiazole + ADP + H+ in the cytosol. Hydroxyethylthiazole kinase (EC 2.7.1.50), encoded by thiM.
- 4-Amino-5-hydroxymethyl-2-methylpyrimidine + ATP -> 4-Amino-2-methyl-5-phosphomethylpyrimidine + ADP + H+ in the cytosol. Hydroxymethylpyrimidine kinase (ATP) (EC 2.7.1.49), encoded by thiD.
- 4-Amino-2-methyl-5-phosphomethylpyrimidine + ATP -> 2-Methyl-4-amino-5-hydroxymethylpyrimidine diphosphate + ADP in the cytosol. Phosphomethylpyrimidine kinase (EC 2.7.4.7), encoded by thiD.
- 2-Methyl-4-amino-5-hydroxymethylpyrimidine diphosphate + H2O -> 4-Amino-2-methyl-5-phosphomethylpyrimidine + H+ + Phosphate in the cytosol. 2-Methyl-4-amino-5-hydroxymethylpyrimidine diphosphatase, encoded by IE046_RS03645.
- Chorismate <-> Isochorismate in the cytosol. Isochorismate synthase (EC 5.4.4.2), encoded by IE046_RS10325.
- Isopentenyl diphosphate <-> Dimethylallyl diphosphate in the cytosol. Isopentenyl-diphosphate D-isomerase (EC 5.3.3.2), encoded by idi.
- Dimethylallyl diphosphate + Isopentenyl diphosphate -> Geranyl diphosphate + Diphosphate in the cytosol. Dimethylallyltranstransferase (EC 2.5.1.1), encoded by IE046_RS07615 or IE046_RS01080.
- Geranyl diphosphate + Isopentenyl diphosphate -> Farnesyl diphosphate + Diphosphate in the cytosol. Geranyltranstransferase (EC 2.5.1.10), encoded by IE046_RS06535 or IE046_RS07615 or IE046_RS01080.
- Farnesyl diphosphate + 5 Isopentenyl diphosphate -> All-trans-Octaprenyl diphosphate + 5 Diphosphate in the cytosol. Octaprenyl pyrophosphate synthase (EC 2.5.1.90), encoded by IE046_RS07615.
- Farnesyl diphosphate + 8 Isopentenyl diphosphate -> 8 Diphosphate + Undecaprenyl diphosphate in the cytosol. Undecaprenyl diphosphate synthase (EC 2.5.1, 2.5.1.31, 2.5.1.), encoded by uppS.
- H+ + Octanoyl-ACP (n-C8:0ACP) -> Acyl carrier protein + Octanoate (protein bound) in the cytosol. Lipoyl(octanoyl) transferase, encoded by lipB.
- [4Fe-4S] iron-sulfur cluster + 2 S-Adenosyl-L-methionine + H+ + NAD+ + Octanoate (protein bound) -> [2Fe-2S] iron-sulfur cluster + 2 5'-Deoxyadenosine + 2 Fe2+ + Lipoate (protein bound) + 2 L-Methionine + NADH in the cytosol. Lipoate synthase, encoded by lipA.
- [2Fe-2S] iron-sulfur cluster + S-Adenosyl-L-methionine + Dethiobiotin -> [2Fe-1S] desulfurated iron-sulfur cluster + Biotin + 5'-Deoxyadenosine + H+ + L-Methionine in the cytosol. Biotin synthase, encoded by bioB.
- [2Fe-1S] desulfurated iron-sulfur cluster + ATP + H2O + SufBCD scaffold complex + SufSE with bound sulfur -> ADP + 5 H+ + Phosphate + SufBCD with bound [2Fe-2S] cluster + SufSE sulfur acceptor complex in the cytosol. SUF [2Fe-2S] regeneration, encoded by sufB and sufC and sufD and IE046_RS01030 and WP_051191320.1.
- ATP + FADH2 + 2 Fe2+ + H2O + SufBCD with bound [2Fe-2S] cluster + 2 SufSE with bound sulfur -> ADP + FAD + 7 H+ + Phosphate + SufBCD with two bound [2Fe-2S] clusters + 2 SufSE sulfur acceptor complex in the cytosol. SUF [2Fe-2S] Synthesis II, no gene assigned.
- FADH2 + 2 H+ + SufBCD with two bound [2Fe-2S] clusters -> FAD + SufBCD with bound [4Fe-4S] cluster in the cytosol. SUF [4Fe-4S] Reduction, encoded by sufB and sufC and sufD.
- 4 H+ + SufBCD with bound [4Fe-4S] cluster -> [4Fe-4S] iron-sulfur cluster + SufBCD scaffold complex in the cytosol. SUF [4Fe-4S] Transfer, no gene assigned.
- L-Cysteine + SufSE sulfur acceptor complex -> L-Alanine + SufSE with bound sulfur in the cytosol. SUF Cysteine desulfuration, encoded by IE046_RS01030 and WP_051191320.1.
- 3-Methyl-2-oxobutanoate + H2O + 5,10-Methylenetetrahydrofolate -> 2-Dehydropantoate + 5,6,7,8-Tetrahydrofolate in the cytosol. 3-methyl-2-oxobutanoate hydroxymethyltransferase (EC 2.1.2.11), encoded by panB.
- 2-Dehydropantoate + H+ + NADPH -> NADP+ + (R)-Pantoate in the cytosol. 2-dehydropantoate 2-reductase (EC 1.1.1.169), no gene assigned.
- H2O + NAD+ -> AMP + 2 H+ + NMN in the cytosol. NAD diphosphatase (EC 3.6.1.9), encoded by ligA.
- ATP + H+ + NMN -> NAD+ + Diphosphate in the cytosol. Nicotinamide-nucleotide adenylyltransferase (EC 2.7.7.18), encoded by nadD.
- ATP + NAD+ -> ADP + H+ + NADP+ in the cytosol. NAD kinase (EC 2.7.1.23), encoded by IE046_RS01520.
- ATP + Deamino-NAD+ + Ammonium -> AMP + H+ + NAD+ + Diphosphate in the cytosol. NAD synthase (nh3) (EC 6.3.1.5), encoded by nadE.
- H2O + Nicotinamide -> Nicotinate + Ammonium in the cytosol. Nicotinamidase (EC 3.5.1.19), encoded by pncA.
- ATP + H2O + Nicotinate + 5-Phospho-alpha-D-ribose 1-diphosphate -> ADP + Nicotinate D-ribonucleotide + Phosphate + Diphosphate in the cytosol. Nicotinic acid mononucleotide pyrophosphorylase (EC 6.3.4.21), encoded by IE046_RS00490.
- ATP + N Ribosylnicotinamide C11H15N2O5 -> ADP + H+ + NMN in the cytosol. Ribosylnicotinamide kinase (EC 2.7.1.22), encoded by IE046_RS09985.
- S-Adenosyl-L-methionine + NADPH + L-Tyrosine -> P-Cresol + 5'-Deoxyadenosine + Dehydroglycine + H+ + L-Methionine + NADP+ in the cytosol. Tyrosine lyase (EC 4.1.99.19), no gene assigned.

Genes: IE046_RS03645, IE046_RS04985, thrC, mltG, pabB, IE046_RS03185, glyA, arsM, ubiE, ribD, panD, IE046_RS10905, bioB, hemF, hemW, hemN, ribB, IE046_RS07915, IE046_RS09355, menA, fsa, folB, folP, IE046_RS07615, IE046_RS01080, recQ, IE046_RS13495, IE046_RS06705, WP_027886242.1, IE046_RS00570, gap, hemH, IE046_RS00700, IE046_RS04770, hemL, IE046_RS06390, mazG, hemA, gltX, IE046_RS06535, IE046_RS08000, folE, WP_051191397.1, thiM, hemC, thiD, IE046_RS10325, IE046_RS10570, idi, lipB, lipA, panB, ligA, IE046_RS01520, nadE, IE046_RS00490, nadD, pncA, nadC, IE046_RS10290, WP_027885118.1, pdxH, pdxA, IE046_RS01530, IE046_RS00750, IE046_RS08560, udk, hemB, coaBC, IE046_RS00370, WP_036244047.1, coaD, ribH, IE046_RS09985, sufB, sufC, sufD, IE046_RS01030, WP_051191320.1, menD, IE046_RS13330, thiL, thiE, uppS, hemE